One subsystem of Path2Models BMID000000140528, a genome-scale metabolic model of Drosophila erecta: 12 reactions and 22 genes.
The model assigns no subsystems; reactions are grouped by the KEGG pathway of their KEGG reaction, so a group may be only a fragment of its pathway. Arrows are two-way because the pipeline did not curate directions.

reaction | equation | compartment | EC | gene rule | PMID
1-Acyl-glycerone-3-phosphate:long-chain-alcohol O-3-phospho-2-oxopropanyltransferase | 1-acylglycerone 3-phosphate + fatty alcohol ⇌ Long-chain acid anion + O-alkylglycerone phosphate | intracellular | 2.5.1.26 | Agps [Dere_GG22382] | -
1-Alkyl-2-acyl-sn-glycero-3-phosphate phosphohydrolase | H2O + 2-Acyl-1-alkyl-sn-glycero-3-phosphate ⇌ 2 H(+) + phosphate + 1-alkyl-2-acyl-sn-glycerol | intracellular | 3.1.3.4 | LOC6540678 [Dere_GG10557] or LOC6544140 [Dere_GG13182] or LOC6544141 [Dere_GG16256] or LOC6544142 [Dere_GG16257] or LOC6544195 [Dere_GG16258] or LOC6544196 [Dere_GG16259] or LOC6540717 [Dere_GG23436] or Lpin [Dere_GG10671] | -
CDPethanolamine:1-alkyl-2-acylglycerol ethanolaminephosphotransferase | CDP-ethanolamine(1-) + 1-alkyl-2-acyl-sn-glycerol ⇌ CMP + 1-alkyl-2-acyl-sn-glycero-3-phosphoethanolamine | intracellular | 2.7.8.1 | LOC6549198 [Dere_GG21192] or LOC6541757 [Dere_GG23508] | -
1-Alkyl-2-acetyl-sn-glycero-3-phosphocholine acetohydrolase | H(+) + 1-alkyl-sn-glycero-3-phosphocholine + acetate ⇌ 1-alkyl-2-acetyl-sn-glycero-3-phosphocholine + H2O | intracellular | 3.1.1.47 | Paf-AHalpha [Dere_GG19372] or Lis-1 [Dere_GG20577] or LPCAT [Dere_GG18969] | -
Acetyl-CoA:1-alkyl-sn-glycero-3-phosphocholine 2-O-acetyltransferase | 1-alkyl-sn-glycero-3-phosphocholine + acetyl-CoA(4-) ⇌ CoA + 1-alkyl-2-acetyl-sn-glycero-3-phosphocholine | intracellular | 2.3.1.67 | LPCAT [Dere_GG18969] or Paf-AHalpha [Dere_GG19372] or Lis-1 [Dere_GG20577] | -
Plasmanylcholine 2-acylhydrolase | 1-alkyl-sn-glycero-3-phosphocholine + fatty acid anion ⇌ 2-acyl-1-alkyl-sn-glycero-3-phosphocholine + H2O | intracellular | 3.1.1.4 | LOC6554873 [Dere_GG12026] or iPLA2-VIA [Dere_GG13998] or GXIVsPLA2 [Dere_GG15933] or LOC6551099 [Dere_GG18524] or GIIIspla2 [Dere_GG19301] or sPLA2 [Dere_GG23279] or LPCAT [Dere_GG18969] | -
Acyl-CoA:1-alkyl-sn-glycero-3-phosphocholine O-acyltransferase | 1-alkyl-sn-glycero-3-phosphocholine + acyl-CoA ⇌ CoA + 2-acyl-1-alkyl-sn-glycero-3-phosphocholine | intracellular | 2.3.1.23, 2.3.1.63 | LPCAT [Dere_GG18969] or LOC6554873 [Dere_GG12026] or iPLA2-VIA [Dere_GG13998] or GXIVsPLA2 [Dere_GG15933] or LOC6551099 [Dere_GG18524] or GIIIspla2 [Dere_GG19301] or sPLA2 [Dere_GG23279] | -
Plasmenylethanolamine 2-acylhydrolase | 1-(alk-1-enyl)-sn-glycero-3-phosphoethanolamine + fatty acid anion ⇌ 1-(alk-1-enyl)-2-acyl-sn-glycero-3-phosphoethanolamine + H2O | intracellular | 3.1.1.4 | LOC6554873 [Dere_GG12026] or iPLA2-VIA [Dere_GG13998] or GXIVsPLA2 [Dere_GG15933] or LOC6551099 [Dere_GG18524] or GIIIspla2 [Dere_GG19301] or sPLA2 [Dere_GG23279] | -
R07384 | H(+) + 1-(alk-1-enyl)-2-acyl-sn-glycero-3-phosphoethanolamine + CMP ⇌ 1-O-(alk-1-enyl)-2-O-acylglycerol + CDP-ethanolamine(1-) | intracellular | 2.7.8.1 | LOC6549198 [Dere_GG21192] or LOC6541757 [Dere_GG23508] | -
Plasmenylethanolamine ethanolamine phosphohydrolase | H(+) + phosphoethanolamine + 1-O-(alk-1-enyl)-2-O-acylglycerol ⇌ 1-(alk-1-enyl)-2-acyl-sn-glycero-3-phosphoethanolamine + H2O | intracellular | 3.1.4.3 | LOC6549198 [Dere_GG21192] or LOC6541757 [Dere_GG23508] | -
R07385 | H(+) + 1-(alk-1-enyl)-2-acyl-sn-glycero-3-phosphoethanolamine + H2O ⇌ ethanolamine + 2-Acyl-1-(1-alkenyl)-sn-glycero-3-phosphate | intracellular | 3.1.4.4 | Pld3 [Dere_GG21283] or Pld [Dere_GG23202] | -
Acyl-CoA:1-alkenylglycerophosphoethanolamine O-acyltransferase | CoA + 1-(alk-1-enyl)-2-acyl-sn-glycero-3-phosphoethanolamine ⇌ acyl-CoA + 1-(alk-1-enyl)-sn-glycero-3-phosphoethanolamine | intracellular | 2.3.1.121 | LOC6554873 [Dere_GG12026] or iPLA2-VIA [Dere_GG13998] or GXIVsPLA2 [Dere_GG15933] or LOC6551099 [Dere_GG18524] or GIIIspla2 [Dere_GG19301] or sPLA2 [Dere_GG23279] | -

Genes: Agps, LOC6540678, LOC6544140, LOC6544141, LOC6544142, LOC6544195, LOC6544196, LOC6540717, Lpin, LOC6549198, LOC6541757, Paf-AHalpha, Lis-1, LPCAT, LOC6554873, iPLA2-VIA, GXIVsPLA2, LOC6551099, GIIIspla2, sPLA2, Pld3, Pld

Subsystem: Ether lipid metabolism